Organism: Mycetocola reblochoni REB411. Proteins placed by automatic annotation (unreviewed entries).

Sub-pathway: N(2)-acetyl-L-ornithine from L-glutamate
Step 1 of 4: amino-acid N-acetyltransferase (EC 2.3.1.1); glutamate N-acetyltransferase (EC 2.3.1.35). Genes: argJ (FM119_01240, A0A1R4IDP9)
  L-glutamate + acetyl-CoA = N-acetyl-L-glutamate + CoA + H(+) [RHEA:24292]
  N(2)-acetyl-L-ornithine + L-glutamate = N-acetyl-L-glutamate + L-ornithine [RHEA:15349]
Step 2 of 4: acetylglutamate kinase (EC 2.7.2.8). Genes: argB (FM119_01235, A0A1R4IDN9)
  N-acetyl-L-glutamate + ATP = N-acetyl-L-glutamyl 5-phosphate + ADP [RHEA:14629]
Step 3 of 4: N-acetyl-gamma-glutamyl-phosphate reductase (EC 1.2.1.38). Genes: argC (FM119_01245, A0A1R4IEK4)
  N-acetyl-L-glutamate 5-semialdehyde + phosphate + NADP(+) = N-acetyl-L-glutamyl 5-phosphate + NADPH + H(+) [RHEA:21588]
Step 4 of 4: acetylornithine transaminase (EC 2.6.1.11). Genes: argD (FM119_01230, A0A1R4IDN1)
  N(2)-acetyl-L-ornithine + 2-oxoglutarate = N-acetyl-L-glutamate 5-semialdehyde + L-glutamate [RHEA:18049]

Sub-pathway: carbamoyl phosphate from bicarbonate
Step 1 of 1: carbamoyl-phosphate synthase (glutamine-hydrolyzing) (EC 6.3.5.5). Genes: carA (FM119_05200, A0A1R4J3Z7)
  hydrogencarbonate + L-glutamine + 2 ATP + H2O = carbamoyl phosphate + L-glutamate + 2 ADP + phosphate + 2 H(+) [RHEA:18633]
  L-glutamine + H2O = L-glutamate + NH4(+) [RHEA:15889]
Step 1 of 1: carbamoyl-phosphate synthase (glutamine-hydrolyzing) (EC 6.3.5.5); carbamoyl-phosphate synthase (ammonia) (EC 6.3.4.16). Genes: carB (FM119_05205, A0A1R4J428)
  hydrogencarbonate + L-glutamine + 2 ATP + H2O = carbamoyl phosphate + L-glutamate + 2 ADP + phosphate + 2 H(+) [RHEA:18633]
  hydrogencarbonate + NH4(+) + 2 ATP = carbamoyl phosphate + 2 ADP + phosphate + 2 H(+) [RHEA:18029]

Sub-pathway: L-arginine from L-ornithine and carbamoyl phosphate
Step 2 of 3: argininosuccinate synthase (EC 6.3.4.5). Genes: argG (FM119_01215, A0A1R4IDG7)
  L-citrulline + L-aspartate + ATP = 2-(N(omega)-L-arginino)succinate + AMP + diphosphate + H(+) [RHEA:10932]
Step 3 of 3: argininosuccinate lyase (EC 4.3.2.1). Genes: argH (FM119_01210, A0A1R4IDH4)
  2-(N(omega)-L-arginino)succinate = fumarate + L-arginine [RHEA:24020]

Pathway: L-arginine biosynthesis (amino-acid biosynthesis) in Mycetocola reblochoni REB411.
